A KEGG organism pathway
Organism: Reichenbachiella agarivorans (Prokaryotes > Bacteria > Bacteroidota > Reichenbachiella)
Projected from a reference pathway through KEGG orthologs, so not all of it need apply to this organism.

[Genes]
- N6H18_01745: hypothetical protein [K01201; EC 3.2.1.45]
- N6H18_07955: beta galactosidase jelly roll domain-containing protein [K01195; EC 3.2.1.31]
- N6H18_17005: alpha-L-fucosidase [K01206; EC 3.2.1.51]
- N6H18_17045: alpha-L-fucosidase [K01206; EC 3.2.1.51]
- N6H18_07870: family 20 glycosylhydrolase [K12373; EC 3.2.1.52]

This pathway is Lysosome - Reichenbachiella agarivorans.
KEGG pathway rek04142
Class: Cellular Processes > Transport and catabolism
